EMBL GEMs Nocardiopsis kunsanensis DSM 44524: Vitamins and Cofactor Biosynthesis
Organism: Nocardiopsis kunsanensis DSM 44524
3 reactions and 4 genes.
The model file names no subsystems; reactions are grouped by the subsystem or pathway that their identifiers have in BiGG, VMH, KEGG or MetaCyc, so a group may be only a fragment of its pathway.

- CoA + H2O → 2 H+ + Pantetheine 4'-phosphate + Adenosine 3',5'-bisphosphate in the cytosol. Acyl Carrier Protein Synthase (EC 3.6.1.-), encoded by WP_017578425.1.
- 2-C-methyl-D-erythritol 2,4-cyclodiphosphate + H+ + Ferredoxin (reduced form 4:2) → 1-hydroxy-2-methyl-2-(E)-butenyl 4-diphosphate + H2O + Ferredoxin (oxidized form 4:2) in the cytosol. 2C-methyl-D-erythritol 2,4 cyclodiphosphate dehydratase, encoded by WP_051049405.1.
- D-4'-Phosphopantothenate + CTP + L-Cysteine → N-((R)-4-Phosphopantothenoyl)-L-cysteine + CDP + H+ + Phosphate in the cytosol. Phosphopantothenate-cysteine ligase (EC 6.3.2.5), encoded by WP_017576779.1 or WP_017576971.1.